Organism: Solanum tuberosum
Source: MapMan bin assignment (Mercator4 v7, UniTato)

Genes assigned to this bin (2):
- Soltu.DM.04G027060
- Soltu.DM.12G007670

MapMan bin: 3 > 1 > 2 > 3
Identifier: 3.1.2.3
Parent bin: 3 > 1 > 2
